MapMan bin: Lipid metabolism > fatty acid biosynthesis > acetyl-CoA generation > plastidial acetyl-CoA synthetase
Species: Lotus japonicus
Database: MapMan bin assignment (PLAZA 5.0)
Identifier: 5.1.2.3
Parent bin: Lipid metabolism > fatty acid biosynthesis > acetyl-CoA generation

Genes assigned to this bin (2):
- Lj1g0018654
- Lj1g0025699
